Pathway: Nicotinate and nicotinamide metabolism - Flavobacterium cupriresistens
KEGG pathway fcg00760
Organism: Flavobacterium cupriresistens (Prokaryotes > Bacteria > Bacteroidota > Flavobacterium)
The steps and any description are KEGG's general ones. This genome's genes are matched to them by orthology.
Class: Metabolism > Metabolism of cofactors and vitamins

NAD biosynthesis, aspartate => quinolinate => NAD (module M00115, partly present):
1) L-Aspartate => Iminoaspartate. Reaction R00481 or R07410 or R07407. No gene is listed for this step.
2) Iminoaspartate => Quinolinate. Reaction R04292. No gene is listed for this step.
3) Quinolinate => Nicotinate D-ribonucleotide. Nicotinate D-ribonucleotide + Diphosphate + CO2 <=> Quinolinate + 5-Phospho-alpha-D-ribose 1-diphosphate (R03348, EC 2.4.2.19). Catalysed by nicotinate-nucleotide pyrophosphorylase (carboxylating): nadC (LNP23_14155).
4) Nicotinate D-ribonucleotide <=> Deamino-NAD+. ATP + Nicotinate D-ribonucleotide <=> Diphosphate + Deamino-NAD+ (R03005, EC 2.7.7.18). Catalysed by nicotinate-nucleotide adenylyltransferase: LNP23_03570.
5) Deamino-NAD+ => NAD+. ATP + Deamino-NAD+ + Ammonia <=> AMP + Diphosphate + NAD+ (R00189, EC 6.3.1.5). Catalysed by NAD+ synthase: nadE (LNP23_08845).

Further reactions:
Nicotinate D-ribonucleotide <=> Nicotinate. Nicotinate D-ribonucleotide + Diphosphate + ADP + Orthophosphate <=> Nicotinate + 5-Phospho-alpha-D-ribose 1-diphosphate + ATP + H2O + H+ (R01724, EC 6.3.4.21). Catalysed by nicotinate phosphoribosyltransferase: pncB (LNP23_12945).
Nicotinate D-ribonucleotide => Nicotinate D-ribonucleoside. Nicotinate D-ribonucleotide + H2O <=> Nicotinate D-ribonucleoside + Orthophosphate (R03346, EC 3.1.3.5). Catalysed by 5'-nucleotidase: LNP23_14240; 5'/3'-nucleotidase: surE (LNP23_07020).
Nicotinamide D-ribonucleotide <=> NAD+. ATP + Nicotinamide D-ribonucleotide <=> Diphosphate + NAD+ (R00137, EC 2.7.7.18). Catalysed by nicotinate-nucleotide adenylyltransferase: LNP23_03570.
NAD+ => NADP+. ATP + NAD+ <=> ADP + NADP+ (R00104, EC 2.7.1.23). Catalysed by NAD+ kinase: LNP23_08310.
NAD+ => Nicotinamide. NAD+ + Histone N6-acetyl-L-lysine + H2O <=> Nicotinamide + Histone-L-lysine + O-Acetyl-ADP-ribose + H+ (R10633, EC 2.3.1.286). Catalysed by NAD-dependent protein deacetylase/lipoamidase: LNP23_22615.
NAD+ => Nicotinamide. NAD+ + Protein N6-acetyl-L-lysine + H2O <=> Nicotinamide + Protein lysine + O-Acetyl-ADP-ribose + H+ (R10634, EC 2.3.1.286). Catalysed by NAD-dependent protein deacetylase/lipoamidase: LNP23_22615.
Nicotinamide D-ribonucleotide <=> Nicotinamide. Nicotinamide D-ribonucleotide + Diphosphate <=> Nicotinamide + 5-Phospho-alpha-D-ribose 1-diphosphate (R01271, EC 2.4.2.12). Catalysed by nicotinamide phosphoribosyltransferase: LNP23_03580.
Nicotinamide D-ribonucleotide => Nicotinamide-beta-riboside. Nicotinamide D-ribonucleotide + H2O <=> Nicotinamide-beta-riboside + Orthophosphate (R02323, EC 3.1.3.5). Catalysed by 5'-nucleotidase: LNP23_14240; 5'/3'-nucleotidase: surE.
